Protoporphyrin-IX biosynthesis in Gulosibacter macacae

Class: Porphyrin-containing compound metabolism. Proteins placed by automatic annotation (unreviewed entries).

Sub-pathway: 5-aminolevulinate from L-glutamyl-tRNA(Glu)
Step 1 of 2: glutamyl-tRNA reductase (EC 1.2.1.70). Genes: hemA (EG850_06035, A0A3P3W2B2)
  (S)-4-amino-5-oxopentanoate + tRNA(Glu) + NADP(+) = L-glutamyl-tRNA(Glu) + NADPH + H(+) [RHEA:12344]
Step 2 of 2: glutamate-1-semialdehyde 2,1-aminomutase (EC 5.4.3.8). Genes: hemL (EG850_06075, A0A3P3VWB0)
  (S)-4-amino-5-oxopentanoate = 5-aminolevulinate [RHEA:14265]

Sub-pathway: coproporphyrinogen-III from 5-aminolevulinate
Step 1 of 4: porphobilinogen synthase (EC 4.2.1.24). Genes: hemB (EG850_06070, A0A3P3VZV7)
  2 5-aminolevulinate = porphobilinogen + 2 H2O + H(+) [RHEA:24064]
Step 3 of 4: uroporphyrinogen-III synthase (EC 4.2.1.75). Genes: EG850_10455 (A0A3P3VVE4), EG850_06065 (A0A3P3VY56)
  hydroxymethylbilane = uroporphyrinogen III + H2O [RHEA:18965]
Step 4 of 4: uroporphyrinogen decarboxylase (EC 4.1.1.37). Genes: hemE (EG850_06040, A0A3P3VWY5)
  uroporphyrinogen III + 4 H(+) = coproporphyrinogen III + 4 CO2 [RHEA:19865]
